Pyridoxal phosphate biosynthesis in Immundisolibacter cernigliae TR3.2

Genome GCF_001697225.1 (Gammaproteobacteria); 4 of 8 orthologous groups present.

- PdxB, 4-phosphoerythronate dehydrogenase (COG1052; EC 1.1.1.290): PG2T_RS06710 (WP_083214808.1, 367 aa)
  4-phospho-D-erythronate + NAD(+) = (R)-3-hydroxy-2-oxo-4-phosphooxybutanoate + NADH + H(+)
- dxs, Deoxyxylulose-5-phosphate synthase (COG1154; EC 2.2.1.7): PG2T_RS09170 (WP_068804427.1, 642 aa)
  D-glyceraldehyde 3-phosphate + pyruvate + H(+) = 1-deoxy-D-xylulose 5-phosphate + CO2
- pdxA, 4-hydroxy-L-threonine phosphate dehydrogenase PdxA (COG1995; EC 1.1.1.262): PG2T_RS05295 (WP_068803226.1, 324 aa), PG2T_RS09130 (WP_068804414.1, 329 aa), PG2T_RS13380 (WP_068806521.1, 321 aa), PG2T_RS14705 (WP_068807189.1, 328 aa)
  4-(phosphooxy)-L-threonine + NAD(+) = 3-amino-2-oxopropyl phosphate + CO2 + NADH
- pdxJ, Pyridoxine 5'-phosphate synthase PdxJ (COG0854; EC 2.6.99.2): PG2T_RS10040 (WP_068804774.1, 248 aa)
  3-amino-2-oxopropyl phosphate + 1-deoxy-D-xylulose 5-phosphate = pyridoxine 5'-phosphate + phosphate + 2 H2O + H(+)
Not found in this genome: pdxK (COG2240), pdxH (COG0259), SNZ1 (COG0214), SNZ2 (COG0311)
